# Spliceosome - Leishmania donovani
KEGG pathway ldo03040
Organism: Leishmania donovani (Eukaryotes > Protists > Euglenozoa > Kinetoplasts)
Genes are placed on KEGG's reference pathway by orthology. The organism may not use every step.
Class: Genetic Information Processing > Transcription

## Genes
LDBPK_31_snRNA1: small nuclear RNA, U2 snRNA [K14277]
LDBPK_24snRNA1: small nucleolar RNA, U6 snRNA [K14280]
LDBPK_080080: ATP-dependent DEAD/H RNA helicase, putative [K12811; EC 5.6.2.7]
LDBPK_211820: RNA helicase, putative [K12812; EC 5.6.2.7]
LDBPK_241120: pre-mRNA splicing factor, putative [K12815; EC 5.6.2.6]
LDBPK_251930: hypothetical protein [K12816]
LDBPK_220740: hypothetical protein [K12817]
LDBPK_362970: pre-mRNA splicing factor ATP-dependent RNA helicase, putative [K12818; EC 5.6.2.6]
LDBPK_081090: hypothetical protein [K12819]
LDBPK_351210: pre-mRNA splicing factor ATP-dependent RNA helicase, putative [K12820; EC 5.6.2.6]
LDBPK_342030: ATP-dependent RNA helicase-like protein [K12820; EC 5.6.2.6]
LDBPK_271890: small nuclear ribonucleoprotein protein, putative [K11086]
LDBPK_220880: small nuclear ribonucleoprotein, putative [K11087]
LDBPK_333340: small nuclear ribonucleoprotein SmD2 [K11096]
LDBPK_343670: small nuclear ribonucleoprotein, putative [K11088]
LDBPK_360570: small nuclear ribonucleaoprotein, putative [K11088]
LDBPK_301270: small nuclear ribonucleoprotein polypeptide e, putative [K11097]
LDBPK_354530: sm-f snRNP core complex protein, putative [K11098]
LDBPK_321130: small nuclear ribonucleoprotein, putative [K11099]
LDBPK_282220: mitochondrial DEAD box protein, putative [K12823; EC 5.6.2.7]
LDBPK_070130: ATP-dependent DEAD/H RNA helicase, putative [K12823; EC 5.6.2.7]
LDBPK_362260: DEAD box RNA helicase, putative [K12823; EC 5.6.2.7]
LDBPK_320180: U2 small nuclear ribonucleoprotein 40K, putative [K11092]
LDBPK_301820: splicing factor 3a, putative [K12827]
LDBPK_282780: splicing factor 3B subunit 1, putative [K12828]
LDBPK_300590: spliceosome-associated protein, putative [K12829]
LDBPK_050890: hypothetical protein [K12830]
LDBPK_354150: hypothetical protein [K12832]
LDBPK_363190: pre-mRNA branch site protein P14, putative [K12833]
LDBPK_363070: hypothetical protein [K12834]
LDBPK_030180: U2 splicing auxiliary factor, putative [K12836]
LDBPK_320750: U6 snRNA-associated Sm-like protein LSm4p [K12623]
LDBPK_010160: hypothetical protein [K12625]
LDBPK_260010: Lsm7p protein, putative [K12626]
LDBPK_251780: hypothetical protein [K12627]
LDBPK_330140: trans-splicing factor, putative [K12844]
LDBPK_151530: ribosomal protein S6, putative [K12845]
LDBPK_354000: PRP8 protein homologue, putative [K12856]
LDBPK_230820: spliceosomal U5 snRNP-specific protein, putative [K12859]
LDBPK_272430: hypothetical protein [K10599; EC 2.3.2.27]
LDBPK_170850: hypothetical protein [K12860]
LDBPK_365050: hypothetical protein [K12862]
LDBPK_283000: heat-shock protein hsp70, putative [K03283]
LDBPK_283040: heat shock protein 70, putative [K03283]
LDBPK_261220: heat shock protein 70-related protein [K03283]
LDBPK_231950: hypothetical protein [K12867]
LDBPK_364490: hypothetical protein [K12869]
LDBPK_070020: hypothetical protein [K12870]
LDBPK_090410: hypothetical protein [K12873]
LDBPK_281660: DEAD box RNA helicase, putative [K13025; EC 5.6.2.7]
LDBPK_260750: hypothetical protein [K12876]
LDBPK_303620: mago nashi-like protein,putative [K12877]
LDBPK_300560: nuclear cap binding protein, putative [K12883]
